Thiamine diphosphate biosynthesis in Paenibacillus silvestris

Class: Cofactor biosynthesis. Proteins placed by automatic annotation (unreviewed entries).

Sub-pathway: thiamine phosphate from 4-amino-2-methyl-5-diphosphomethylpyrimidine and 4-methyl-5-(2-phosphoethyl)-thiazole
Step 1 of 1: thiamine phosphate synthase (EC 2.5.1.3). Genes: thiE (GQF01_17380, A0A6L8V2W6)
  4-methyl-5-(2-phosphooxyethyl)-thiazole + 4-amino-2-methyl-5-(diphosphooxymethyl)pyrimidine + H(+) = thiamine phosphate + diphosphate [RHEA:22328]
  2-(2-carboxy-4-methylthiazol-5-yl)ethyl phosphate + 4-amino-2-methyl-5-(diphosphooxymethyl)pyrimidine + 2 H(+) = thiamine phosphate + CO2 + diphosphate [RHEA:47848]
  2-[(2R,5Z)-2-carboxy-4-methylthiazol-5(2H)-ylidene]ethyl phosphate + 4-amino-2-methyl-5-(diphosphooxymethyl)pyrimidine + 2 H(+) = thiamine phosphate + CO2 + diphosphate [RHEA:47844]

Not placed at a step:
Member: glycine oxidase (EC 1.4.3.19). Genes: thiO (GQF01_17400, A0A6L8V3N8)
  glycine + O2 + H2O = glyoxylate + H2O2 + NH4(+) [RHEA:11532]
Member: tRNA uracil 4-sulfurtransferase (EC 2.8.1.4). Genes: thiI (GQF01_06945, A0A6L8UXT2)
  [ThiI sulfur-carrier protein]-S-sulfanyl-L-cysteine + a uridine in tRNA + 2 reduced [2Fe-2S]-[ferredoxin] + ATP + H(+) = [ThiI sulfur-carrier protein]-L-cysteine + a 4-thiouridine in tRNA + 2 oxidized [2Fe-2S]-[ferredoxin] + AMP + diphosphate [RHEA:24176]
  [ThiS sulfur-carrier protein]-C-terminal Gly-Gly-AMP + S-sulfanyl-L-cysteinyl-[cysteine desulfurase] + AH2 = [ThiS sulfur-carrier protein]-C-terminal-Gly-aminoethanethioate + L-cysteinyl-[cysteine desulfurase] + A + AMP + 2 H(+) [RHEA:43340]
Member: phosphomethylpyrimidine synthase (EC 4.1.99.17). Genes: thiC (GQF01_17375, A0A6L8V0N6)
  5-amino-1-(5-phospho-beta-D-ribosyl)imidazole + S-adenosyl-L-methionine = 4-amino-2-methyl-5-(phosphooxymethyl)pyrimidine + CO + 5'-deoxyadenosine + formate + L-methionine + 3 H(+) [RHEA:24840]
Member: thiazole synthase (EC 2.8.1.10). Genes: thiG (GQF01_17390, A0A6L8V0B4)
  [ThiS sulfur-carrier protein]-C-terminal-Gly-aminoethanethioate + 2-iminoacetate + 1-deoxy-D-xylulose 5-phosphate = [ThiS sulfur-carrier protein]-C-terminal Gly-Gly + 2-[(2R,5Z)-2-carboxy-4-methylthiazol-5(2H)-ylidene]ethyl phosphate + 2 H2O + H(+) [RHEA:26297]
Member: aminopyrimidine aminohydrolase (EC 3.5.99.2). Genes: tenA (GQF01_04470, A0A6L8UWB4)
  4-amino-5-aminomethyl-2-methylpyrimidine + H2O = 4-amino-5-hydroxymethyl-2-methylpyrimidine + NH4(+) [RHEA:31799]
  thiamine + H2O = 5-(2-hydroxyethyl)-4-methylthiazole + 4-amino-5-hydroxymethyl-2-methylpyrimidine + H(+) [RHEA:17509]
